Pathway: Mitophagy - animal - Symphalangus syndactylus (siamang)
KEGG pathway ssyn04137
Organism: Symphalangus syndactylus (siamang) (Eukaryotes > Animals > Mammals > Primates)
The steps and any description are KEGG's general ones. This genome's genes are matched to them by orthology.
Class: Cellular Processes > Transport and catabolism

Interactions and regulation (reference wiring, genes placed by orthology)
* AMFR activates the complex of UBA52 group (UBA52, RPS27A, UBB, UBC, 129457692 [RP-L40e], 129458609 [RP-L40e], 129483139 [RP-L40e], 129486775 [RP-L40e], 129463147 [RP-S27Ae], 129472967 [RP-S27Ae], 129485936 [RP-S27Ae]) + MFN1 group (MFN1, MFN2, RHOT1, RHOT2, FKBP8, TOMM70) by ubiquitination.
* SMURF2/SMURF1 activates the complex of UBA52 group + MFN1 group by ubiquitination.
* TRAF2 activates the complex of UBA52 group + MFN1 group by ubiquitination.
* AMBRA1 activates PINK1 and HUWE1.
* PINK1 activates BCL2L1 by phosphorylation.
* BCL2L1 inhibits PGAM5.
* PGAM5 inhibits FUNDC1 by dephosphorylation.
* FUNDC1 binds GABARAP group (GABARAP, GABARAPL1, GABARAPL2, MAP1LC3B, MAP1LC3C, MAP1LC3A, 129482076 [GABARAP], 129493057 [GABARAP], 129460432 [MAP1LC], 129490352 [MAP1LC]).
* HUWE1 activates the complex of UBA52 group + MFN1 group by ubiquitination.
* The complex of PINK1 + TOMM40/TOMM40L + TOMM70 + TOMM20 group (TOMM20, TOMM20L, 129476125 [TOM20], 129481123 [TOM20], 129485294 [TOM20]) + TOMM7/129464452 [TOM7] activates SIAH1/129476070 [SIAH1], ARIH1 and BECN2/BECN1.
* The complex of PINK1 + TOMM40/TOMM40L + TOMM70 + TOMM20 group + TOMM7/129464452 [TOM7] activates PRKN/134736323 [PARK2] by phosphorylation.
* ARIH1 activates the complex of UBA52 group + MFN1 group by ubiquitination.
* SIAH1/129476070 [SIAH1] activates the complex of UBA52 group + MFN1 group by ubiquitination.
* PRKN/134736323 [PARK2] activates the complex of UBA52 group + MFN1 group by ubiquitination.
* PRKN/134736323 [PARK2] inhibits MFN2.
* MUL1 activates the complex of UBA52 group + MFN1 group by ubiquitination.
* TBK1 activates SQSTM1, CALCOCO2 and OPTN by phosphorylation.
* CALCOCO2 binds GABARAP group.
* SQSTM1 binds GABARAP group.
* OPTN binds GABARAP group.
* USP8 activates PRKN/134736323 [PARK2].
* USP15 inhibits MFN1 group.
* MFN1 group binds TAX1BP1, SQSTM1, CALCOCO2, OPTN and NBR1.
* TAX1BP1 binds GABARAP group.
* NBR1 binds GABARAP group.
* USP30 inhibits MFN1 group.
* CSNK2A1/CSNK2A2/CSNK2B inhibits FUNDC1 by phosphorylation.
* SRC inhibits FUNDC1 by phosphorylation.
* ULK1 activates FUNDC1, BNIP3 and BNIP3L by phosphorylation.
* BNIP3L binds GABARAP group.
* BNIP3 binds GABARAP group.
* EIF2AK3 phosphorylates EIF2S1.
* EIF2S1 activates ATF4/129488401 [ATF4].
* ATF4/129488401 [ATF4] induces expression of PRKN/134736323 [PARK2].
* HRAS group (HRAS, KRAS, NRAS, MRAS, RRAS, RRAS2, 129464727 [RRAS2]) indirectly activates HIF1A.
* HIF1A induces expression of BNIP3 and BNIP3L.
* MAPK8/MAPK9/MAPK10 activates JUN by phosphorylation.
* E2F1 induces expression of BNIP3.
* RELA represses expression of BNIP3.
* BCL2L13 binds GABARAP group.
* FKBP8 binds GABARAP group.
* MUL1 binds GABARAP group.
* SAMM50 binds GABARAP group.
* PHB2 binds GABARAP group.
* NLRX1 binds GABARAP group.
* MTX2 group (MTX2, MTX3, MTX1, 134734869 [MTX]) binds GABARAP group.
* SP1 induces expression of BNIP3L.
* TP53 induces expression of BNIP3L.
* RABGEF1 activates RAB5A/RAB5B/RAB5C.
* The complex of MON1A/MON1B + 129489535 [CCZ1]/129489562 [CCZ1] activates RAB7A/RAB7B.
* PRKN/134736323 [PARK2] indirectly activates MITF, TFEB and TFE3.
* FIS1 activates TBC1D15/TBC1D17.
* TBC1D15/TBC1D17 activates RAB7A/RAB7B.

Genes
* HRAS (129471483): (RefSeq) GTPase HRas isoform X2 [K02833]
* 129457692: ubiquitin-large subunit ribosomal protein L40e [K02927]
* 129458609: ubiquitin-large subunit ribosomal protein L40e [K02927]
* UBA52 (129459600): ubiquitin-large subunit ribosomal protein L40e [K02927]
* 129483139: ubiquitin-large subunit ribosomal protein L40e [K02927]
* 129486775: ubiquitin-large subunit ribosomal protein L40e [K02927]
* RPS27A (129461532): ubiquitin-small subunit ribosomal protein S27Ae [K02977]
* 129463147: ubiquitin-small subunit ribosomal protein S27Ae [K02977]
* 129472967: ubiquitin-small subunit ribosomal protein S27Ae [K02977]
* 129485936: ubiquitin-small subunit ribosomal protein S27Ae [K02977]
* CSNK2A1 (129474779): casein kinase II subunit alpha [K03097; EC 2.7.11.1]
* CSNK2A2 (129492744): casein kinase II subunit alpha [K03097; EC 2.7.11.1]
* CSNK2B (129473728): casein kinase II subunit beta [K03115]
* TRAF2 (129478662): TNF receptor-associated factor 2 [K03173; EC 2.3.2.27]
* EIF2S1 (129488850): (RefSeq) eukaryotic translation initiation factor 2 subunit 1 [K03237]
* ATF4 (129467650): cyclic AMP-dependent transcription factor ATF-4 [K04374]
* 129488401: cyclic AMP-dependent transcription factor ATF-4 [K04374]
* MAPK8 (129480890): mitogen-activated protein kinase 8/9/10 (c-Jun N-terminal kinase) [K04440; EC 2.7.11.24]
* MAPK9 (129485903): mitogen-activated protein kinase 8/9/10 (c-Jun N-terminal kinase) [K04440; EC 2.7.11.24]
* MAPK10 (129492160): mitogen-activated protein kinase 8/9/10 (c-Jun N-terminal kinase) [K04440; EC 2.7.11.24]
* JUN (129458421): transcription factor AP-1 [K04448]
* TP53 (129469721): tumor protein p53 [K04451]
* SIAH1 (129457713): E3 ubiquitin-protein ligase SIAH1 [K04506; EC 2.3.2.27]
* 129476070: E3 ubiquitin-protein ligase SIAH1 [K04506; EC 2.3.2.27]
* PRKN (129476259): (RefSeq) E3 ubiquitin-protein ligase parkin isoform X1 [K04556; EC 2.3.2.31]
* 134736323: LOW QUALITY PROTEIN: uncharacterized protein LOC134736323 [K04556; EC 2.3.2.31]
* BCL2L1 (129474717): Bcl-2-like 1 (apoptosis regulator Bcl-X) [K04570]
* SMURF2 (129469819): (RefSeq) E3 ubiquitin-protein ligase SMURF2 isoform X1 [K04678; EC 2.3.2.26]
* SMURF1 (129489587): (RefSeq) E3 ubiquitin-protein ligase SMURF1 isoform X1 [K04678; EC 2.3.2.26]
* SP1 (129466125): transcription factor Sp1 [K04684]
* RELA (129469920): transcription factor p65 [K04735]
* TBK1 (129466309): (RefSeq) serine\/threonine-protein kinase TBK1 isoform X2 [K05410; EC 2.7.11.10]
* PINK1 (129471920): (RefSeq) serine\/threonine-protein kinase PINK1, mitochondrial isoform X1 [K05688; EC 2.7.11.1]
* SRC (129474246): (RefSeq) proto-oncogene tyrosine-protein kinase Src isoform X1 [K05704; EC 2.7.10.2]
* MFN2 (129472058): (RefSeq) mitofusin-2 [K06030; EC 3.6.5.-]
* SAMM50 (129468450): outer membrane protein insertion porin family [K07277]
* KRAS (129483245): (RefSeq) GTPase KRas [K07827]
* NRAS (134734188): (RefSeq) GTPase NRas [K07828]
* RRAS (129459944): Ras-related protein R-Ras [K07829]
* 129464727: Ras-related protein R-Ras2 [K07830]
* RRAS2 (129484393): Ras-related protein R-Ras2 [K07830]
* MRAS (129491253): Ras-related protein M-Ras [K07831]
* RHOT1 (129470147): mitochondrial Rho GTPase 1 [K07870; EC 3.6.5.-]
* RHOT2 (129463178): mitochondrial Rho GTPase 2 [K07871; EC 3.6.5.-]
* RAB5A (129486413): (RefSeq) ras-related protein Rab-5A isoform X1 [K07887]
* RAB5B (129465802): (RefSeq) ras-related protein Rab-5B isoform X1 [K07888]
* RAB5C (129469983): (RefSeq) ras-related protein Rab-5C [K07889]
* RAB7A (129470990): (RefSeq) ras-related protein Rab-7a isoform X2 [K07897; EC 3.6.5.2]
* RAB7B (129458667): (RefSeq) ras-related protein Rab-7b isoform X1 [K07898]
* HIF1A (129487795): hypoxia-inducible factor 1 alpha [K08268]
* BECN2 (129458346): (RefSeq) beclin-2 [K08334]
* BECN1 (129469382): (RefSeq) beclin-1 isoform X1 [K08334]
* GABARAP (129470630): (RefSeq) gamma-aminobutyric acid receptor-associated protein [K08341]
* 129482076: gamma-aminobutyric acid receptor-associated protein-like 3 [K08341]
* GABARAPL1 (129483374): (RefSeq) gamma-aminobutyric acid receptor-associated protein-like 1 isoform X1 [K08341]
* 129493057: gamma-aminobutyric acid receptor-associated protein-like 2 [K08341]
* GABARAPL2 (129493416): (RefSeq) gamma-aminobutyric acid receptor-associated protein-like 2 [K08341]
* UBC (129459478): ubiquitin B/C [K08770]
* UBB (129470745): ubiquitin B/C [K08770]
* EIF2AK3 (129461704): eukaryotic translation initiation factor 2-alpha kinase 3 [K08860; EC 2.7.11.1]
* TFE3 (129475778): transcription factor E3 [K09105]
* FOXO3 (129471722): forkhead box protein O3 [K09408]
* MITF (129471373): microphthalmia-associated transcription factor [K09455]
* FKBP8 (129459582): FK506-binding protein 8 [K09574; EC 5.2.1.8]
* MAP1LC3B (129457497): (RefSeq) microtubule-associated proteins 1A\/1B light chain 3B isoform X1 [K10435]
* MAP1LC3C (129458347): (RefSeq) microtubule-associated proteins 1A\/1B light chain 3C [K10435]
* 129460432: microtubule-associated proteins 1A\/1B light chain 3B-like [K10435]
* MAP1LC3A (129474547): (RefSeq) microtubule-associated proteins 1A\/1B light chain 3A isoform X1 [K10435]
* 129490352: LOW QUALITY PROTEIN: microtubule-associated proteins 1A\/1B light chain 3B [K10435]
* HUWE1 (129476234): E3 ubiquitin-protein ligase HUWE1 [K10592; EC 2.3.2.26]
* AMFR (129457761): E3 ubiquitin-protein ligase AMFR [K10636; EC 2.3.2.36]
* TOMM40 (129466259): mitochondrial import receptor subunit TOM40 [K11518]
* TOMM40L (134734477): mitochondrial import receptor subunit TOM40 [K11518]
* USP8 (129482760): (RefSeq) ubiquitin carboxyl-terminal hydrolase 8 isoform X1 [K11839; EC 3.4.19.12]
* USP30 (129459695): (RefSeq) ubiquitin carboxyl-terminal hydrolase 30 isoform X1 [K11851; EC 3.4.19.12]
* ARIH1 (129482301): ariadne-1 [K11968; EC 2.3.2.31]
* NLRX1 (129479766): NLR family member X1 [K12653]
* VCP (129490210): (RefSeq) transitional endoplasmic reticulum ATPase isoform X1 [K13525]
* SQSTM1 (129485911): (RefSeq) sequestosome-1 isoform X1 [K14381]
* BNIP3 (129464193): (RefSeq) BCL2\/adenovirus E1B 19 kDa protein-interacting protein 3 [K15464]
* BNIP3L (129491426): (RefSeq) BCL2\/adenovirus E1B 19 kDa protein-interacting protein 3-like isoform X1 [K15465]
* BCL2L13 (129468116): Bcl-2-like protein 13 [K15485]
* TFEB (129472955): transcription factor EB [K15590]
* PGAM5 (129460369): serine/threonine-protein phosphatase PGAM5 [K15637; EC 3.1.3.16]
* MUL1 (129472286): E3 ubiquitin-protein ligase MUL1 [K15688; EC 2.3.2.27]
* PHB2 (129483450): prohibitin 2 [K17081]
* E2F1 (129474784): transcription factor E2F1 [K17454]
* TOMM70 (129470981): mitochondrial import receptor subunit TOM70 [K17768]
* TOMM20 (129458223): mitochondrial import receptor subunit TOM20 [K17770]
* 129476125: mitochondrial import receptor subunit TOM20 [K17770]
* 129481123: mitochondrial import receptor subunit TOM20 [K17770]
* 129485294: mitochondrial import receptor subunit TOM20 [K17770]
* TOMM20L (129487836): mitochondrial import receptor subunit TOM20 [K17770]
* 129464452: LOW QUALITY PROTEIN: mitochondrial import receptor subunit TOM7 homolog [K17771]
* TOMM7 (129479408): (RefSeq) mitochondrial import receptor subunit TOM7 homolog isoform X1 [K17771]
* MTX2 (129488088): metaxin [K17776]
* MTX3 (129492924): metaxin [K17776]
* MTX1 (134733914): metaxin [K17776]
* 134734869: metaxin [K17776]
* ATG9B (129485206): (RefSeq) autophagy-related protein 9B [K17907]
* ATG9A (129488460): (RefSeq) autophagy-related protein 9A isoform X2 [K17907]
* FIS1 (129489702): mitochondrial fission 1 protein [K17969]
* AMBRA1 (129484165): (RefSeq) activating molecule in BECN1-regulated autophagy protein 1 isoform X1 [K17985]
* FUNDC1 (129475637): (RefSeq) FUN14 domain-containing protein 1 [K17986]
* NBR1 (129469804): (RefSeq) next to BRCA1 gene 1 protein isoform X1 [K17987]
* TBC1D17 (129460512): (RefSeq) TBC1 domain family member 17 isoform X1 [K19945]
* OPTN (129491906): (RefSeq) optineurin isoform X1 [K19946]
* RABGEF1 (129489819): (RefSeq) rab5 GDP\/GTP exchange factor isoform X2 [K20131]
* TBC1D15 (129459251): (RefSeq) TBC1 domain family member 15 isoform X4 [K20168]
* MON1A (129481198): (RefSeq) vacuolar fusion protein MON1 homolog A isoform X1 [K20195]
* MON1B (129493427): (RefSeq) vacuolar fusion protein MON1 homolog B isoform X1 [K20195]
* USP15 (129465996): (RefSeq) ubiquitin carboxyl-terminal hydrolase 15 isoform X1 [K21343; EC 3.4.19.12]
* TAX1BP1 (129490108): (RefSeq) tax1-binding protein 1 isoform X1 [K21347]
* CALCOCO2 (129470558): (RefSeq) calcium-binding and coiled-coil domain-containing protein 2 isoform X1 [K21348]
* MFN1 (134733108): mitofusin 1 [K21356; EC 3.6.5.-]
* ULK1 (129459707): (RefSeq) serine\/threonine-protein kinase ULK1 isoform X1 [K21357; EC 2.7.11.1]
* 129489535: vacuolar fusion protein CCZ1 homolog B isoform X1 [K27045]
* 129489562: vacuolar fusion protein CCZ1 homolog B-like isoform X1 [K27045]
